A KEGG organism pathway
Organism: Mycobacterium lacus (Prokaryotes > Bacteria > Actinomycetota > Mycobacterium)
Derived from the reference map by orthology, which does not show that the pathway is active here.
Only part of this genome's gene assignments is listed here.

## Reaction sequence 1
(1) Acetyl-CoA <=> Acetyl phosphate. Acetyl-CoA + Orthophosphate <=> CoA + Acetyl phosphate (R00230, EC 2.3.1.8). Catalysed by phosphate acetyltransferase: pta (MLAC_37670).
(2) Acetyl phosphate <=> Acetate. ATP + Acetate <=> ADP + Acetyl phosphate (R00315, EC 2.7.2.1). Catalysed by acetate kinase: ackA (MLAC_37660).

## Further reactions
L-Cysteate => Taurine. L-Cysteate <=> Taurine + CO2 (R01682, EC 4.1.1.15). Catalysed by glutamate decarboxylase: gadB (MLAC_33740).
L-Glutamate => 2-Oxoglutarate. L-Glutamate + NAD+ + H2O <=> 2-Oxoglutarate + Ammonia + NADH + H+ (R00243, EC 1.4.1.2). Catalysed by glutamate dehydrogenase: gdh (MLAC_25570).
Taurine => 5-L-Glutamyl-taurine. (5-L-Glutamyl)-peptide + Taurine <=> Peptide + 5-L-Glutamyl-taurine (R01687, EC 2.3.2.2). Catalysed by gamma-glutamyltranspeptidase / glutathione hydrolase: ggtA (MLAC_01020).
L-Alanine <=> Pyruvate. L-Alanine + NAD+ + H2O <=> Pyruvate + Ammonia + NADH + H+ (R00396, EC 1.4.1.1). Catalysed by alanine dehydrogenase: ald (MLAC_27090).
3-Sulfino-L-alanine => Hypotaurine. 3-Sulfino-L-alanine <=> Hypotaurine + CO2 (R02466, EC 4.1.1.15). Catalysed by glutamate decarboxylase: gadB.

This pathway is Taurine and hypotaurine metabolism - Mycobacterium lacus.
KEGG pathway mlj00430
Class: Metabolism > Metabolism of other amino acids

## Modules complete in this genome
Phosphate acetyltransferase-acetate kinase pathway, acetyl-CoA => acetate (M00579)
